# Redox homeostasis > thiol-based redox regulation > thioredoxin activities > atypical thioredoxin (ACHT)

Organism: Glycine max
Source: MapMan bin assignment (PLAZA 5.0)

Genes assigned to this bin (6):
- LOC100817252 (thioredoxin-like 2, chloroplastic)
- LOC100816892 (thioredoxin-like 1-1, chloroplastic)
- LOC100784901 (thioredoxin-like 1-1, chloroplastic-like)
- LOC100800129 (thioredoxin-like 1-1, chloroplastic-like)
- LOC100787640 (thioredoxin-like 2, chloroplastic)
- LOC100801871 (thioredoxin-like 1-2, chloroplastic)

Identifier: 10.4.3.5
Parent bin: Redox homeostasis > thiol-based redox regulation > thioredoxin activities
